# Cell wall organisation > hemicellulose > xyloglucan > modification and degradation > xyloglucan O-acetyltransferase (AXY9)

Organism: Tripterygium wilfordii
Source: MapMan bin assignment (PLAZA 5.0)

Genes assigned to this bin (1):
- TWI74G1018

Identifier: 21.2.1.2.1
Parent bin: Cell wall organisation > hemicellulose > xyloglucan > modification and degradation
